# Solute transport > carrier-mediated transport > APC superfamily > AAAP family > amino acid transporter (AAP)

Organism: Oryza brachyantha
Source: MapMan bin assignment (PLAZA 5.0)

Genes assigned to this bin (17):
LOC102701418 LOC102702300 LOC102711261 LOC102717297 LOC102719378 LOC102719682 LOC102721973 LOC102722643 OB01G48010 OB04G23010 OB04G24260 OB06G17740 OB06G25990 OB11G14580 OB12G14670 OB12G15110 OB12G15120

Identifier: 24.2.3.4.1
Parent bin: Solute transport > carrier-mediated transport > APC superfamily > AAAP family
